# Choline metabolism in cancer - Prionailurus bengalensis (leopard cat)
KEGG pathway pbg05231
Organism: Prionailurus bengalensis (leopard cat) (Eukaryotes > Animals > Mammals > Carnivora)
Genes are placed on KEGG's reference pathway by orthology. The organism may not use every step.
Class: Human Diseases > Cancer: overview

Interactions and regulation (reference wiring, genes placed by orthology):
* EGF group (EGF, PDGFA, PDGFB, PDGFC, PDGFD) activates EGFR/PDGFRA/PDGFRB.
* EGFR/PDGFRA/PDGFRB activates GRB2 and PIK3CD group (PIK3CD, PIK3CA, PIK3CB, PIK3R3, PIK3R2, PIK3R1).
* GRB2 activates SOS2/SOS1.
* SOS2/SOS1 activates HRAS/KRAS/NRAS.
* HRAS/KRAS/NRAS activates RAF1 and RALGDS group (RALGDS, 122478439 [RALGDS], 122478535 [RALGDS], 122478537 [RALGDS], 122497556 [RALGDS], 122497557 [RALGDS]).
* HRAS/KRAS/NRAS indirectly activates PLD2/PLD1 and PLCG1.
* RAF1 indirectly activates PLD2/PLD1 and CHKB/CHKA.
* RAF1 activates MAP2K1/MAP2K2 by phosphorylation.
* MAP2K1/MAP2K2 activates MAPK1/MAPK3 by phosphorylation.
* MAPK1/MAPK3 inhibits PCYT1B/PCYT1A by phosphorylation.
* MAPK1/MAPK3 induces expression of PLA2G4F group (PLA2G4F, PLA2G4E, PLA2G4D, PLA2G4A, 122468734 [PLA2G4]).
* RALGDS group activates MAPK10/MAPK9/MAPK8.
* RALGDS group indirectly activates PLD2/PLD1 and CHKB/CHKA.
* MAPK10/MAPK9/MAPK8 inhibits PCYT1B/PCYT1A by phosphorylation.
* MAPK10/MAPK9/MAPK8 induces expression of PLA2G4F group.
* PIK3CD group activates Phosphatidylinositol-3,4,5-trisphosphate.
* PIK3CD group indirectly activates CHKB/CHKA and PLD2/PLD1.
* Phosphatidylinositol-3,4,5-trisphosphate activates PDPK1.
* PDPK1 activates AKT1/AKT3/AKT2.
* AKT1/AKT3/AKT2 inhibits TSC1/TSC2 by phosphorylation.
* RHEB activates MTOR.
* MTOR activates RPS6KB2/RPS6KB1 by phosphorylation.
* MTOR inhibits EIF4EBP1 by phosphorylation.
* SP1 indirectly activates SLC5A7 group (SLC5A7, SLC44A1, SLC44A4, SLC44A5, SLC44A2, SLC44A3, SLC22A1, SLC22A3, SLC22A4, SLC22A5, 122490154 [SLC22A2]).
* HIF1A indirectly activates CHKB/CHKA.
* Phosphatidate activates RAF1, MTOR, PIP5K1B/PIP5K1A/PIP5K1C and RAC1 group (RAC1, RAC2, RAC3, 122474541 [RAC1]).
* RAC1 group indirectly activates WASF1/WASF2/WASF3.
* PIP5K1B/PIP5K1A/PIP5K1C indirectly activates WAS.
* JUN/FOS indirectly activates CHKB/CHKA.
* SP1 indirectly activates PLD2/PLD1.
* SP1 indirectly activates PCYT1B/PCYT1A.
* Diacylglycerol activates PRKCA/PRKCB/PRKCG.

Genes:
* PIP5K1B (122474908): phosphatidylinositol 4-phosphate 5-kinase type-1 beta isoform X1 [K00889; EC 2.7.1.68]
* PIP5K1A (122481152): phosphatidylinositol 4-phosphate 5-kinase type-1 alpha isoform X1 [K00889; EC 2.7.1.68]
* PIP5K1C (122486694): phosphatidylinositol 4-phosphate 5-kinase type-1 gamma isoform X1 [K00889; EC 2.7.1.68]
* DGKA (122473732): diacylglycerol kinase alpha isoform X1 [K00901; EC 2.7.1.107]
* DGKK (122477336): diacylglycerol kinase kappa [K00901; EC 2.7.1.107]
* DGKQ (122479160): diacylglycerol kinase theta [K00901; EC 2.7.1.107]
* DGKD (122481928): diacylglycerol kinase delta isoform X1 [K00901; EC 2.7.1.107]
* DGKH (122483065): diacylglycerol kinase eta isoform X1 [K00901; EC 2.7.1.107]
* DGKZ (122483753): diacylglycerol kinase zeta isoform X1 [K00901; EC 2.7.1.107]
* DGKE (122485345): diacylglycerol kinase epsilon [K00901; EC 2.7.1.107]
* DGKB (122487945): diacylglycerol kinase beta isoform X1 [K00901; EC 2.7.1.107]
* DGKI (122488367): diacylglycerol kinase iota isoform X1 [K00901; EC 2.7.1.107]
* DGKG (122491639): diacylglycerol kinase gamma [K00901; EC 2.7.1.107]
* PIK3CD (122482064): phosphatidylinositol 4,5-bisphosphate 3-kinase catalytic subunit delta isoform isoform X1 [K00922; EC 2.7.1.153]
* PIK3CA (122491710): phosphatidylinositol 4,5-bisphosphate 3-kinase catalytic subunit alpha isoform [K00922; EC 2.7.1.153]
* PIK3CB (122491934): LOW QUALITY PROTEIN: phosphatidylinositol 4,5-bisphosphate 3-kinase catalytic subunit beta isoform [K00922; EC 2.7.1.153]
* PCYT1B (122477948): choline-phosphate cytidylyltransferase B isoform X1 [K00968; EC 2.7.7.15]
* PCYT1A (122491558): choline-phosphate cytidylyltransferase A [K00968; EC 2.7.7.15]
* CHPT1 (122472593): cholinephosphotransferase 1 [K00994; EC 2.7.8.2]
* PLPP3 (122480558): phospholipid phosphatase 3 isoform X1 [K01080; EC 3.1.3.4, 3.1.3.113, 3.1.3.114, 3.1.3.115]
* PLPP2 (122486596): phospholipid phosphatase 2 isoform X1 [K01080; EC 3.1.3.4, 3.1.3.113, 3.1.3.114, 3.1.3.115]
* PLPP1 (122488962): phospholipid phosphatase 1 isoform X1 [K01080; EC 3.1.3.4, 3.1.3.113, 3.1.3.114, 3.1.3.115]
* PLD2 (122484822): phospholipase D2 [K01115; EC 3.1.4.4]
* PLD1 (122491729): phospholipase D1 isoform X1 [K01115; EC 3.1.4.4]
* PLCG1 (122496268): 1-phosphatidylinositol 4,5-bisphosphate phosphodiesterase gamma-1 isoform X1 [K01116; EC 3.1.4.11]
* PIK3R3 (122480440): phosphatidylinositol 3-kinase regulatory subunit gamma [K02649]
* PIK3R2 (122487093): phosphatidylinositol 3-kinase regulatory subunit beta [K02649]
* PIK3R1 (122489641): phosphatidylinositol 3-kinase regulatory subunit alpha isoform X1 [K02649]
* PRKCA (122485801): protein kinase C alpha type isoform X1 [K02677; EC 2.7.11.13]
* HRAS (122484176): GTPase HRas isoform X1 [K02833]
* SOS2 (122469065): son of sevenless homolog 2 isoform X1 [K03099]
* SOS1 (122497238): son of sevenless homolog 1 isoform X1 [K03099]
* EGF (122477450): LOW QUALITY PROTEIN: pro-epidermal growth factor [K04357]
* PDGFA (122471191): platelet-derived growth factor subunit A isoform X1 [K04359]
* EGFR (122487677): LOW QUALITY PROTEIN: epidermal growth factor receptor [K04361; EC 2.7.10.1]
* PDGFRA (122478872): platelet-derived growth factor receptor alpha [K04363; EC 2.7.10.1]
* GRB2 (122485897): growth factor receptor-bound protein 2 [K04364]
* RAF1 (122487521): LOW QUALITY PROTEIN: RAF proto-oncogene serine/threonine-protein kinase [K04366; EC 2.7.11.1]
* MAP2K1 (122468485): dual specificity mitogen-activated protein kinase kinase 1 isoform X1 [K04368; EC 2.7.12.2]
* MAP2K2 (122486708): dual specificity mitogen-activated protein kinase kinase 2 isoform X1 [K04369; EC 2.7.12.2]
* MAPK1 (122470517): mitogen-activated protein kinase 1 [K04371; EC 2.7.11.24]
* MAPK3 (122471493): mitogen-activated protein kinase 3 isoform X1 [K04371; EC 2.7.11.24]
* FOS (122469346): proto-oncogene c-Fos [K04379]
* RAC1 (122471262): ras-related C3 botulinum toxin substrate 1 isoform X1 [K04392]
* 122474541: LOW QUALITY PROTEIN: ras-related C3 botulinum toxin substrate 1-like [K04392]
* MAPK10 (122478691): mitogen-activated protein kinase 10 isoform X1 [K04440; EC 2.7.11.24]
* MAPK9 (122485896): mitogen-activated protein kinase 9 isoform X1 [K04440; EC 2.7.11.24]
* MAPK8 (122492960): mitogen-activated protein kinase 8 isoform X1 [K04440; EC 2.7.11.24]
* JUN (122480569): transcription factor AP-1 [K04448]
* AKT1 (122469592): RAC-alpha serine/threonine-protein kinase isoform X1 [K04456; EC 2.7.11.1]
* AKT3 (122476061): RAC-gamma serine/threonine-protein kinase isoform X1 [K04456; EC 2.7.11.1]
* AKT2 (122494042): RAC-beta serine/threonine-protein kinase isoform X1 [K04456; EC 2.7.11.1]
* SP1 (122473480): transcription factor Sp1 [K04684]
* RPS6KB2 (122484054): ribosomal protein S6 kinase beta-2 isoform X1 [K04688; EC 2.7.11.1]
* RPS6KB1 (122485296): ribosomal protein S6 kinase beta-1 isoform X1 [K04688; EC 2.7.11.1]
* PDGFRB (122493456): platelet-derived growth factor receptor beta isoform X1 [K05089; EC 2.7.10.1]
* PDGFC (122475093): platelet-derived growth factor C isoform X1 [K05450]
* PDGFD (122482899): platelet-derived growth factor D isoform X1 [K05450]
* WAS (122477941): wiskott-Aldrich syndrome protein [K05747]
* WASF2 (122480155): WAS protein family, member 2 [K05748]
* WASF1 (122489859): WAS protein family, member 1 [K05753]
* WASF3 (122480791): WAS protein family, member 3 [K06083]
* LYPLA1 (122495416): acyl-protein thioesterase 1 isoform X1 [K06128; EC 3.1.1.5]
* PDPK1 (122471796): 3-phosphoinositide-dependent protein kinase 1 isoform X1 [K06276; EC 2.7.11.1]
* SLC44A1 (122474882): choline transporter-like protein 1 isoform X1 [K06515]
* MTOR (122479919): serine/threonine-protein kinase mTOR isoform X1 [K07203; EC 2.7.11.1]
* EIF4EBP1 (122473604): eukaryotic translation initiation factor 4E-binding protein 1 [K07205]
* TSC1 (122474995): hamartin isoform X1 [K07206]
* TSC2 (122471824): tuberin isoform X1 [K07207]
* RHEB (122488549): GTP-binding protein Rheb [K07208]
* KRAS (122473961): GTPase KRas [K07827]
* NRAS (122480981): GTPase NRas [K07828]
* RAC2 (122472709): ras-related C3 botulinum toxin substrate 2 isoform X1 [K07860]
* RAC3 (122485969): ras-related C3 botulinum toxin substrate 3 isoform X1 [K07861]
* SLC22A1 (122490153): MFS transporter, OCT family, solute carrier family 22 (organic cation transporter), member 1 [K08198]
* 122490154: MFS transporter, OCT family, solute carrier family 22 (organic cation transporter), member 2 [K08199]
* SLC22A3 (122490156): MFS transporter, OCT family, solute carrier family 22 (organic cation transporter), member 3 [K08200]
* SLC22A4 (122487221): MFS transporter, OCT family, solute carrier family 22 (organic cation transporter), member 4/5/21 [K08202]
* SLC22A5 (122487226): MFS transporter, OCT family, solute carrier family 22 (organic cation transporter), member 4/5/21 [K08202]
* HIF1A (122469188): hypoxia-inducible factor 1-alpha [K08268]
* RALGDS (122474949): ral guanine nucleotide dissociation stimulator isoform X1 [K08732]
* 122478439: uncharacterized protein LOC122478439 [K08732]
* 122478535: ral guanine nucleotide dissociation stimulator-like [K08732]
* 122478537: ral guanine nucleotide dissociation stimulator-like [K08732]
* 122497556: ral guanine nucleotide dissociation stimulator-like [K08732]
* 122497557: ral guanine nucleotide dissociation stimulator-like [K08732]
* CHKB (122473007): choline/ethanolamine kinase isoform X1 [K14156; EC 2.7.1.32, 2.7.1.82]
* CHKA (122484077): choline kinase alpha isoform X1 [K14156; EC 2.7.1.32, 2.7.1.82]
* SLC5A7 (122496659): solute carrier family 5 (high affinity choline transporter), member 7 [K14387]
* SLC44A3 (122480803): solute carrier family 44 (choline transporter-like protein), member 3 [K15282]
* SLC44A4 (122478219): solute carrier family 44 (choline transporter-like protein), member 2/4/5 [K15377]
* SLC44A5 (122480649): solute carrier family 44 (choline transporter-like protein), member 2/4/5 [K15377]
* SLC44A2 (122486869): solute carrier family 44 (choline transporter-like protein), member 2/4/5 [K15377]
* PLA2G4F (122467661): cytosolic phospholipase A2 zeta [K16342; EC 3.1.1.4]
* PLA2G4E (122467662): cytosolic phospholipase A2 epsilon isoform X1 [K16342; EC 3.1.1.4]
* PLA2G4D (122468029): cytosolic phospholipase A2 delta [K16342; EC 3.1.1.4]
* 122468734: cytosolic phospholipase A2 beta isoform X1 [K16342; EC 3.1.1.4]
* PLA2G4A (122476393): cytosolic phospholipase A2 isoform X1 [K16342; EC 3.1.1.4]
* PDGFB (122472773): platelet-derived growth factor subunit B isoform X1 [K17386]
* GPCPD1 (122496544): glycerophosphocholine phosphodiesterase GPCPD1 [K18695; EC 3.1.4.2]
* PRKCB (122471545): protein kinase C beta type isoform X1 [K19662; EC 2.7.11.13]
* PRKCG (122494748): protein kinase C gamma type [K19663; EC 2.7.11.13]
